Organism: Nitrosomonas stercoris. Proteins placed by automatic annotation (unreviewed entries).

Sub-pathway: chorismate from D-erythrose 4-phosphate and phosphoenolpyruvate
Step 1 of 7: 3-deoxy-7-phosphoheptulonate synthase (EC 2.5.1.54). Genes: Nstercoris_00118 (A0A4Y1YII1)
  D-erythrose 4-phosphate + phosphoenolpyruvate + H2O = 7-phospho-2-dehydro-3-deoxy-D-arabino-heptonate + phosphate [RHEA:14717]
Step 2 of 7: 3-dehydroquinate synthase (EC 4.2.3.4). Genes: aroB (Nstercoris_01008, A0A4Y1YKY5)
  7-phospho-2-dehydro-3-deoxy-D-arabino-heptonate = 3-dehydroquinate + phosphate [RHEA:21968]
Step 3 of 7: 3-dehydroquinate dehydratase (EC 4.2.1.10). Genes: aroQ (Nstercoris_01569, A0A4Y1YMG1)
  3-dehydroquinate = 3-dehydroshikimate + H2O [RHEA:21096]
Step 4 of 7: shikimate dehydrogenase (NADP(+)) (EC 1.1.1.25). Genes: aroE (Nstercoris_01258, A0A4Y1YLU9)
  shikimate + NADP(+) = 3-dehydroshikimate + NADPH + H(+) [RHEA:17737]
Step 5 of 7: shikimate kinase (EC 2.7.1.71). Genes: aroK (Nstercoris_01009, A0A4Y1YPP3)
  shikimate + ATP = 3-phosphoshikimate + ADP + H(+) [RHEA:13121]
Step 6 of 7: 3-phosphoshikimate 1-carboxyvinyltransferase (EC 2.5.1.19). Genes: aroA (Nstercoris_01052, A0A4Y1YPT1)
  3-phosphoshikimate + phosphoenolpyruvate = 5-O-(1-carboxyvinyl)-3-phosphoshikimate + phosphate [RHEA:21256]
Step 7 of 7: chorismate synthase (EC 4.2.3.5). Genes: aroC (Nstercoris_01586, A0A4Y1YR07)
  5-O-(1-carboxyvinyl)-3-phosphoshikimate = chorismate + phosphate [RHEA:21020]

Pathway: chorismate biosynthesis (metabolic intermediate biosynthesis) in Nitrosomonas stercoris.
